Alpha-ribazole biosynthesis in Paraburkholderia atlantica

Class: Nucleoside biosynthesis. Proteins placed by automatic annotation (unreviewed entries).

Sub-pathway: alpha-ribazole from 5,6-dimethylbenzimidazole
Step 1 of 2: nicotinate-nucleotide--dimethylbenzimidazole phosphoribosyltransferase (EC 2.4.2.21). Genes: cobT (HDG40_004569, A0A7W8Q9U6)
  5,6-dimethylbenzimidazole + nicotinate beta-D-ribonucleotide = alpha-ribazole 5'-phosphate + nicotinate + H(+) [RHEA:11196]
